RNA processing > organelle machinery > pre-RNA splicing > plastidial RNA splicing > trans-splicing factor (PPR4)
Oryza sativa Japonica Group, MapMan bin assignment (MapMan store resource 541)

Identifier: 16.6.1.1.6
Parent bin: RNA processing > organelle machinery > pre-RNA splicing > plastidial RNA splicing

Genes assigned to this bin (1):
- LOC4337454 (pentatricopeptide repeat-containing protein At5g04810, chloroplastic)
